Biotin biosynthesis in Actinacidiphila alni

Class: Cofactor biosynthesis. Proteins placed by automatic annotation (unreviewed entries).

Sub-pathway: 7,8-diaminononanoate from 8-amino-7-oxononanoate (SAM route)
Step 1 of 1: adenosylmethionine--8-amino-7-oxononanoate transaminase (EC 2.6.1.62). Genes: bioA (SAMN05216251_103308, A0A1I2B363)
  (8S)-8-amino-7-oxononanoate + S-adenosyl-L-methionine = S-adenosyl-4-methylsulfanyl-2-oxobutanoate + (7R,8S)-7,8-diammoniononanoate [RHEA:16861]

Sub-pathway: biotin from 7,8-diaminononanoate
Step 1 of 2: dethiobiotin synthase (EC 6.3.3.3). Genes: bioD (SAMN05216251_103307, A0A1I2B0I0)
  (7R,8S)-7,8-diammoniononanoate + CO2 + ATP = (4R,5S)-dethiobiotin + ADP + phosphate + 3 H(+) [RHEA:15805]
Step 2 of 2: biotin synthase (EC 2.8.1.6). Genes: bioB (SAMN05216251_103309, A0A1I2B0P2)
  (4R,5S)-dethiobiotin + (sulfur carrier)-SH + 2 reduced [2Fe-2S]-[ferredoxin] + 2 S-adenosyl-L-methionine = (sulfur carrier)-H + biotin + 2 5'-deoxyadenosine + 2 L-methionine + 2 oxidized [2Fe-2S]-[ferredoxin] [RHEA:22060]
